# Glycolysis / Gluconeogenesis - Pseudoalteromonas sp. MT33b
KEGG pathway psmb00010
Organism: Pseudoalteromonas sp. MT33b (Prokaryotes > Bacteria > other Gammaproteobacteria > Pseudoalteromonas)
Genes are placed on KEGG's reference pathway by orthology. The organism may not use every step.
Class: Metabolism > Carbohydrate metabolism

Glycolysis is the process of converting glucose into pyruvate and generating small amounts of ATP (energy) and NADH (reducing power). It is a central pathway that produces important precursor metabolites: six-carbon compounds of glucose-6P and fructose-6P and three-carbon compounds of glycerone-P, glyceraldehyde-3P, glycerate-3P, phosphoenolpyruvate, and pyruvate. Acetyl-CoA, another important precursor metabolite, is produced by oxidative decarboxylation of pyruvate. When the enzyme genes of this pathway are examined in completely sequenced genomes, the reaction steps of three-carbon compounds from glycerone-P to pyruvate form a conserved core module, which is found in almost all organisms and which sometimes contains operon structures in bacterial genomes. Gluconeogenesis is a synthesis pathway of glucose from noncarbohydrate precursors. It is essentially a reversal of glycolysis with minor variations of alternative paths.

## Glycolysis (Embden-Meyerhof pathway), glucose => pyruvate (module M00001, complete in this genome)
Step 1: alpha-D-Glucose => alpha-D-Glucose 6-phosphate. ATP + alpha-D-Glucose <=> ADP + alpha-D-Glucose 6-phosphate (R01786, EC 2.7.1.2). Catalysed by glucokinase: glk (H3302_06930).
Step 2: alpha-D-Glucose 6-phosphate <=> D-Fructose 6-phosphate (R13199, EC 5.3.1.9). Catalysed by glucose-6-phosphate isomerase: pgi (H3302_05595).
Step 3: D-Fructose 6-phosphate => D-Fructose 1,6-bisphosphate. ATP + D-Fructose 6-phosphate <=> ADP + D-Fructose 1,6-bisphosphate (R00756, EC 2.7.1.11). Catalysed by ATP-dependent phosphofructokinase / diphosphate-dependent phosphofructokinase: H3302_16325.
Step 4: D-Fructose 1,6-bisphosphate <=> Glycerone phosphate + D-Glyceraldehyde 3-phosphate (R01068, EC 4.1.2.13). Catalysed by fructose-bisphosphate aldolase, class II: H3302_03320.
Step 5: Glycerone phosphate <=> D-Glyceraldehyde 3-phosphate. D-Glyceraldehyde 3-phosphate <=> Glycerone phosphate (R01015, EC 5.3.1.1). Catalysed by triosephosphate isomerase (TIM): H3302_10390.
Step 6: D-Glyceraldehyde 3-phosphate <=> 3-Phospho-D-glyceroyl phosphate. D-Glyceraldehyde 3-phosphate + Orthophosphate + NAD+ <=> 3-Phospho-D-glyceroyl phosphate + NADH + H+ (R01061, EC 1.2.1.12). Catalysed by glyceraldehyde 3-phosphate dehydrogenase (phosphorylating): H3302_06440, gap (H3302_06950).
Step 7: 3-Phospho-D-glyceroyl phosphate <=> 3-Phospho-D-glycerate. ATP + 3-Phospho-D-glycerate <=> ADP + 3-Phospho-D-glyceroyl phosphate (R01512, EC 2.7.2.3). Catalysed by phosphoglycerate kinase: H3302_03315.
Step 8: 3-Phospho-D-glycerate <=> 2-Phospho-D-glycerate. 2-Phospho-D-glycerate <=> 3-Phospho-D-glycerate (R01518, EC 5.4.2.12). Catalysed by 2,3-bisphosphoglycerate-independent phosphoglycerate mutase: H3302_13260.
Step 9: 2-Phospho-D-glycerate <=> Phosphoenolpyruvate. 2-Phospho-D-glycerate <=> Phosphoenolpyruvate + H2O (R00658, EC 4.2.1.11). Catalysed by enolase 1/2/3: eno (H3302_11505).
Step 10: Phosphoenolpyruvate => Pyruvate. ATP + Pyruvate <=> ADP + Phosphoenolpyruvate (R00200, EC 2.7.1.40). Catalysed by pyruvate kinase: pyk (H3302_08425).

## Gluconeogenesis, oxaloacetate => fructose-6P (module M00003, complete in this genome)
Step 1: Oxaloacetate => Phosphoenolpyruvate. ATP + Oxaloacetate <=> ADP + Phosphoenolpyruvate + CO2 (R00341, EC 4.1.1.49). Catalysed by phosphoenolpyruvate carboxykinase (ATP): H3302_01430.
Step 2: Phosphoenolpyruvate <=> 2-Phospho-D-glycerate. Reaction R00658 (eno), as in step 9 of module M00001.
Step 3: 2-Phospho-D-glycerate <=> 3-Phospho-D-glycerate. Reaction R01518 (H3302_13260), as in step 8 of module M00001.
Step 4: 3-Phospho-D-glycerate <=> 3-Phospho-D-glyceroyl phosphate. Reaction R01512 (H3302_03315), as in step 7 of module M00001.
Step 5: 3-Phospho-D-glyceroyl phosphate <=> D-Glyceraldehyde 3-phosphate. Reaction R01061 (H3302_06440, gap), as in step 6 of module M00001.
Step 6: D-Glyceraldehyde 3-phosphate <=> Glycerone phosphate. Reaction R01015 (H3302_10390), as in step 5 of module M00001.
Step 7: Glycerone phosphate + D-Glyceraldehyde 3-phosphate <=> D-Fructose 1,6-bisphosphate. Reaction R01068 (H3302_03320), as in step 4 of module M00001.
Step 8: D-Fructose 1,6-bisphosphate => D-Fructose 6-phosphate. D-Fructose 1,6-bisphosphate + H2O <=> D-Fructose 6-phosphate + Orthophosphate (R00762, EC 3.1.3.11). Catalysed by fructose-1,6-bisphosphatase I: H3302_02575.

## Pyruvate oxidation, pyruvate => acetyl-CoA (module M00307, complete in this genome)
Step 1: Pyruvate + Thiamin diphosphate => 2-(alpha-Hydroxyethyl)thiamine diphosphate. Pyruvate + Thiamin diphosphate <=> 2-(alpha-Hydroxyethyl)thiamine diphosphate + CO2 (R00014, EC 1.2.4.1). Catalysed by pyruvate dehydrogenase E1 component: aceE (H3302_13145).
Step 2: 2-(alpha-Hydroxyethyl)thiamine diphosphate + Enzyme N6-(lipoyl)lysine <=> [Dihydrolipoyllysine-residue acetyltransferase] S-acetyldihydrolipoyllysine + Thiamin diphosphate (R03270, EC 1.2.4.1). Catalysed by pyruvate dehydrogenase E1 component: aceE.
Step 3: [Dihydrolipoyllysine-residue acetyltransferase] S-acetyldihydrolipoyllysine <=> Acetyl-CoA + Enzyme N6-(dihydrolipoyl)lysine. Acetyl-CoA + Enzyme N6-(dihydrolipoyl)lysine <=> CoA + [Dihydrolipoyllysine-residue acetyltransferase] S-acetyldihydrolipoyllysine (R02569, EC 2.3.1.12). Catalysed by pyruvate dehydrogenase E2 component (dihydrolipoyllysine-residue acetyltransferase): aceF (H3302_13140).
  Alternative to steps 1-3: Pyruvate => Acetyl-CoA. Pyruvate + CoA + NAD+ <=> Acetyl-CoA + CO2 + NADH + H+ (R00209, EC 1.2.1.104). Catalysed by pyruvate dehydrogenase E1 component: aceE; dihydrolipoyl dehydrogenase: lpdA (H3302_13135); pyruvate dehydrogenase E2 component (dihydrolipoyllysine-residue acetyltransferase): aceF.
Step 4: Enzyme N6-(dihydrolipoyl)lysine <=> Enzyme N6-(lipoyl)lysine. Enzyme N6-(dihydrolipoyl)lysine + NAD+ <=> Enzyme N6-(lipoyl)lysine + NADH + H+ (R07618, EC 1.8.1.4). Catalysed by dihydrolipoyl dehydrogenase: lpdA.

## Further reactions
  alpha-D-Glucose <=> beta-D-Glucose (R01602, EC 5.1.3.3). Catalysed by aldose 1-epimerase: H3302_15800.
  beta-D-Glucose => beta-D-Glucose 6-phosphate. ATP + beta-D-Glucose <=> ADP + beta-D-Glucose 6-phosphate (R01600, EC 2.7.1.2). Catalysed by glucokinase: glk.
  alpha-D-Glucose 6-phosphate <=> beta-D-Glucose 6-phosphate (R02739, EC 5.1.3.15, 5.3.1.9). Catalysed by glucose-6-phosphate 1-epimerase: H3302_15660; glucose-6-phosphate isomerase: pgi.
  alpha-D-Glucose 6-phosphate <=> beta-D-Fructose 6-phosphate (R02740, EC 5.3.1.9). Catalysed by glucose-6-phosphate isomerase: pgi.
  D-Fructose 6-phosphate <=> D-Fructose 1,6-bisphosphate. Diphosphate + D-Fructose 6-phosphate <=> Orthophosphate + D-Fructose 1,6-bisphosphate (R00764, EC 2.7.1.90). Catalysed by ATP-dependent phosphofructokinase / diphosphate-dependent phosphofructokinase: H3302_16325.
  Pyruvate <=> Phosphoenolpyruvate. ATP + Pyruvate + H2O <=> AMP + Phosphoenolpyruvate + Orthophosphate (R00199, EC 2.7.9.2). Catalysed by pyruvate, water dikinase: ppsA (H3302_16700).
  Acetate => Acetyl-CoA. ATP + Acetate + CoA <=> AMP + Diphosphate + Acetyl-CoA (R00235, EC 6.2.1.1). Catalysed by acetyl-CoA synthetase: acs (H3302_03260).
  Acetaldehyde <=> Acetate. Acetaldehyde + NADP+ + H2O <=> Acetate + NADPH + H+ (R00711, EC 1.2.1.-). Catalysed by aldehyde dehydrogenase: H3302_18225.
  Ethanol <=> Acetaldehyde. Ethanol + NADP+ <=> Acetaldehyde + NADPH + H+ (R00746, EC 1.1.1.2). Catalysed by alcohol dehydrogenase (NADP+): H3302_06990.
  Ethanol <=> Acetaldehyde. Ethanol + NAD+ <=> Acetaldehyde + NADH + H+ (R00754, EC 1.1.1.1). Catalysed by S-(hydroxymethyl)glutathione dehydrogenase / alcohol dehydrogenase: H3302_07060; alcohol dehydrogenase, propanol-preferring: adhP (H3302_19390).
  D-Glucose 1-phosphate <=> alpha-D-Glucose 6-phosphate (R00959, EC 5.4.2.2). Catalysed by phosphoglucomutase: H3302_08340.
  D-Glucose => alpha-D-Glucose 6-phosphate. Protein N(pi)-phospho-L-histidine + D-Glucose <=> Protein histidine + alpha-D-Glucose 6-phosphate (R02738, EC 2.7.1.199). Catalysed by sugar PTS system EIIA component: H3302_06790.
  Salicin => Salicin 6-phosphate. Protein N(pi)-phospho-L-histidine + Salicin <=> Protein histidine + Salicin 6-phosphate (R04394, EC 2.7.1.-). Catalysed by sugar PTS system EIIA component: H3302_06790.
  Arbutin => Arbutin 6-phosphate. Protein N(pi)-phospho-L-histidine + Arbutin <=> Protein histidine + Arbutin 6-phosphate (R05132, EC 2.7.1.-). Catalysed by sugar PTS system EIIA component: H3302_06790.

## Compounds on the reference map, across all species
Pyruvate; Acetyl-CoA; D-Glucose; Acetate; Oxaloacetate; Thiamin diphosphate; Phosphoenolpyruvate; Acetaldehyde; D-Fructose 6-phosphate; D-Glucose 1-phosphate; Glycerone phosphate; D-Glyceraldehyde 3-phosphate; (S)-Lactate; 3-Phospho-D-glycerate; beta-D-Glucose; 3-Phospho-D-glyceroyl phosphate; alpha-D-Glucose; D-Fructose 1,6-bisphosphate; Ethanol; 2-Phospho-D-glycerate; alpha-D-Glucose 6-phosphate; 2,3-Bisphospho-D-glycerate; beta-D-Glucose 6-phosphate; Salicin; 2-(alpha-Hydroxyethyl)thiamine diphosphate; Arbutin; Arbutin 6-phosphate; Salicin 6-phosphate; Enzyme N6-(lipoyl)lysine; Enzyme N6-(dihydrolipoyl)lysine; [Dihydrolipoyllysine-residue acetyltransferase] S-acetyldihydrolipoyllysine

## Modules complete in this genome
  Glycolysis, core module involving three-carbon compounds (M00002)
  Gluconeogenesis, oxaloacetate => fructose-6P (M00003)
  Glycolysis (Embden-Meyerhof pathway), glucose => pyruvate (M00001)
  Pyruvate oxidation, pyruvate => acetyl-CoA (M00307)

## Related pathways
  Citrate cycle (TCA cycle); Pentose phosphate pathway; Starch and sucrose metabolism; Pyruvate metabolism; Propanoate metabolism; Carbon fixation by Calvin cycle
